Pathway: Aminoacyl-tRNA biosynthesis - Shewanella avicenniae
KEGG pathway savi00970
Organism: Shewanella avicenniae (Prokaryotes > Bacteria > other Gammaproteobacteria > Shewanella)
Projected from a reference pathway through KEGG orthologs, so not all of it need apply to this organism.
Only part of this genome's gene assignments is listed here.
Class: Genetic Information Processing > Translation

Reactions
  L-Tyrosine => L-Tyrosyl-tRNA(Tyr). ATP + L-Tyrosine + tRNA(Tyr) <=> AMP + Diphosphate + L-Tyrosyl-tRNA(Tyr) (R02918, EC 6.1.1.1). Catalysed by tyrosyl-tRNA synthetase: JYB87_05455.
  L-Alanine => L-Alanyl-tRNA. ATP + L-Alanine + tRNA(Ala) <=> AMP + Diphosphate + L-Alanyl-tRNA (R03038, EC 6.1.1.7). Catalysed by alanyl-tRNA synthetase: alaS (JYB87_05955).
  L-Arginine => L-Arginyl-tRNA(Arg). ATP + L-Arginine + tRNA(Arg) <=> AMP + Diphosphate + L-Arginyl-tRNA(Arg) (R03646, EC 6.1.1.19). Catalysed by arginyl-tRNA synthetase: argS (JYB87_16255).
  L-Asparagine => L-Asparaginyl-tRNA(Asn). ATP + L-Asparagine + tRNA(Asn) <=> AMP + Diphosphate + L-Asparaginyl-tRNA(Asn) (R03648, EC 6.1.1.22). Catalysed by asparaginyl-tRNA synthetase: asnS (JYB87_09470).
  L-Cysteine => L-Cysteinyl-tRNA(Cys). ATP + L-Cysteine + tRNA(Cys) <=> AMP + Diphosphate + L-Cysteinyl-tRNA(Cys) (R03650, EC 6.1.1.16). Catalysed by cysteinyl-tRNA synthetase: cysS (JYB87_06625).
  L-Glutamine => Glutaminyl-tRNA. ATP + L-Glutamine + tRNA(Gln) <=> AMP + Diphosphate + Glutaminyl-tRNA (R03652, EC 6.1.1.18). Catalysed by glutaminyl-tRNA synthetase: glnS (JYB87_06605).
  Glycine => Glycyl-tRNA(Gly). ATP + Glycine + tRNA(Gly) <=> AMP + Diphosphate + Glycyl-tRNA(Gly) (R03654, EC 6.1.1.14). Catalysed by glycyl-tRNA synthetase alpha chain: glyQ (JYB87_00030); glycyl-tRNA synthetase beta chain: glyS (JYB87_00025).
  L-Histidine => L-Histidyl-tRNA(His). ATP + L-Histidine + tRNA(His) <=> AMP + Diphosphate + L-Histidyl-tRNA(His) (R03655, EC 6.1.1.21). Catalysed by histidyl-tRNA synthetase: hisS (JYB87_06340).
  L-Isoleucine => L-Isoleucyl-tRNA(Ile). ATP + L-Isoleucine + tRNA(Ile) <=> AMP + Diphosphate + L-Isoleucyl-tRNA(Ile) (R03656, EC 6.1.1.5). Catalysed by isoleucyl-tRNA synthetase: ileS (JYB87_13650).
  L-Leucine => L-Leucyl-tRNA. ATP + L-Leucine + tRNA(Leu) <=> AMP + Diphosphate + L-Leucyl-tRNA (R03657, EC 6.1.1.4). Catalysed by leucyl-tRNA synthetase: leuS (JYB87_04990).
  L-Lysine => L-Lysyl-tRNA. ATP + L-Lysine + tRNA(Lys) <=> AMP + Diphosphate + L-Lysyl-tRNA (R03658, EC 6.1.1.6). Catalysed by lysyl-tRNA synthetase, class II: lysS (JYB87_14925).
  L-Methionine => L-Methionyl-tRNA. ATP + L-Methionine + tRNA(Met) <=> AMP + Diphosphate + L-Methionyl-tRNA (R03659, EC 6.1.1.10). Catalysed by methionyl-tRNA synthetase: metG (JYB87_10340).
  L-Methionyl-tRNA + 10-Formyltetrahydrofolate <=> Tetrahydrofolate + N-Formylmethionyl-tRNA (R03940, EC 2.1.2.9). Catalysed by methionyl-tRNA formyltransferase: fmt (JYB87_00095).
  L-Phenylalanine => L-Phenylalanyl-tRNA(Phe). ATP + L-Phenylalanine + tRNA(Phe) <=> AMP + Diphosphate + L-Phenylalanyl-tRNA(Phe) (R03660, EC 6.1.1.20). Catalysed by phenylalanyl-tRNA synthetase alpha chain: pheS (JYB87_08195); phenylalanyl-tRNA synthetase beta chain: pheT (JYB87_08200).
  L-Proline => L-Prolyl-tRNA(Pro). ATP + L-Proline + tRNA(Pro) <=> AMP + Diphosphate + L-Prolyl-tRNA(Pro) (R03661, EC 6.1.1.15). Catalysed by prolyl-tRNA synthetase: JYB87_13740.
  L-Serine => L-Seryl-tRNA(Ser). ATP + L-Serine + tRNA(Ser) <=> AMP + Diphosphate + L-Seryl-tRNA(Ser) (R03662, EC 6.1.1.11). Catalysed by seryl-tRNA synthetase: serS (JYB87_08845).
  L-Threonine => L-Threonyl-tRNA(Thr). ATP + L-Threonine + tRNA(Thr) <=> AMP + Diphosphate + L-Threonyl-tRNA(Thr) (R03663, EC 6.1.1.3). Catalysed by threonyl-tRNA synthetase: thrS (JYB87_09130).
  L-Tryptophan => L-Tryptophanyl-tRNA(Trp). ATP + L-Tryptophan + tRNA(Trp) <=> AMP + Diphosphate + L-Tryptophanyl-tRNA(Trp) (R03664, EC 6.1.1.2). Catalysed by tryptophanyl-tRNA synthetase: trpS (JYB87_01970).
  L-Valine => L-Valyl-tRNA(Val). ATP + L-Valine + tRNA(Val) <=> AMP + Diphosphate + L-Valyl-tRNA(Val) (R03665, EC 6.1.1.9). Catalysed by valyl-tRNA synthetase: JYB87_04395.
  L-Aspartate => L-Aspartyl-tRNA(Asp). tRNA(Asp) + L-Aspartate + ATP <=> L-Aspartyl-tRNA(Asp) + Diphosphate + AMP (R05577, EC 6.1.1.12). Catalysed by aspartyl-tRNA synthetase: aspS (JYB87_08760).
  L-Glutamate => L-Glutamyl-tRNA(Glu). tRNA(Glu) + L-Glutamate + ATP <=> L-Glutamyl-tRNA(Glu) + Diphosphate + AMP (R05578, EC 6.1.1.17). Catalysed by glutamyl-tRNA synthetase: gltX (JYB87_12435).
  L-Serine => L-Seryl-tRNA(Sec). ATP + L-Serine + tRNA(Sec) <=> AMP + Diphosphate + L-Seryl-tRNA(Sec) (R08218, EC 6.1.1.11). Catalysed by seryl-tRNA synthetase: serS.

Other genes on the map
  JYB87_07985: tRNA-Asn [K14220]
  JYB87_00185: tRNA-Asp [K14221]
  JYB87_01725: tRNA-Ile [K14227]
  JYB87_04600: tRNA-Trp [K14235]
  JYB87_08040: tRNA-Tyr [K14236]
